EMBL GEMs Pseudomonas syringae pv syringae B728a: Valine, leucine, and isoleucine metabolism
Organism: Pseudomonas syringae pv syringae B728a
19 reactions and 15 genes.
The model file names no subsystems; reactions are grouped by the subsystem or pathway that their identifiers have in BiGG, VMH, KEGG or MetaCyc, so a group may be only a fragment of its pathway.

1. 3-hydroxyisobutyryl-CoA hydrolase, EC 3.1.2.4
   H2O + (S)-3-Hydroxyisobutyryl-CoA → CoA + H+ + 3-Hydroxy-2-methylpropanoate  (cytosol)

2. 3-hydroxyisobutyrate dehydrogenase, EC 1.1.1.35
   NAD+ + 3-Hydroxy-2-methylpropanoate → H+ + NADH + (S)-Methylmalonate semialdehyde  (cytosol)
   Genes: YP_233798.1

3. Acetolactate synthase, EC 2.2.1.6
   H+ + 2 Pyruvate → (S)-2-Acetolactate + CO2  (cytosol)
   Genes: YP_233942.1 and YP_233943.1

4. Ketol-acid reductoisomerase (2,3-dihydroxy-3-methylbutanoate), EC 1.1.1.86
   (R)-2,3-Dihydroxy-3-methylbutanoate + NADP+ ⇌ (S)-2-Acetolactate + H+ + NADPH  (cytosol)
   Genes: YP_233944.1

5. Acyl CoA dehydrogenase  isobutyryl CoA, EC 1.3.99.2
   O2 + 2 Isobutyryl-CoA → 2 H2O + 2 2-Methylprop-2-enoyl-CoA  (cytosol)
   Genes: YP_236674.1

6. Dihydroxy-acid dehydratase (2,3-dihydroxy-3-methylbutanoate), EC 4.2.1.9
   (R)-2,3-Dihydroxy-3-methylbutanoate → 3-Methyl-2-oxobutanoate + H2O  (cytosol)
   Genes: YP_233577.1 or YP_234794.1 or YP_236646.1

7. 2-isopropylmalate synthase, EC 2.3.3.13
   3-Methyl-2-oxobutanoate + Acetyl-CoA + H2O → 3-Carboxy-3-hydroxy-4-methylpentanoate + CoA + H+  (cytosol)
   Genes: YP_234346.1

8. 2-isopropylmalate hydratase, EC 4.2.1.33
   2-Isopropylmaleate + H2O ⇌ 3-Carboxy-3-hydroxy-4-methylpentanoate  (cytosol)
   Genes: YP_235064.1 and YP_235065.1

9. Valine transaminase, EC 2.6.1.6
   2-Oxoglutarate + L-Valine ⇌ 3-Methyl-2-oxobutanoate + L-Glutamate  (cytosol)
   Genes: YP_234240.1

10. Isoleucine transaminase, EC 2.6.1.42
   2-Oxoglutarate + L-Isoleucine ⇌ (S)-3-Methyl-2-oxopentanoate + L-Glutamate  (cytosol)
   Genes: YP_234240.1

11. Leucine transaminase, EC 2.6.1.67
   2-Oxoglutarate + L-Leucine ⇌ 4-Methyl-2-oxopentanoate + L-Glutamate  (cytosol)
   Genes: YP_234240.1

12. Leucine transaminase (irreversible), EC 2.6.1.67
   4-Methyl-2-oxopentanoate + L-Glutamate → 2-Oxoglutarate + L-Leucine  (cytosol)
   Genes: YP_237963.1

13. 3-isopropylmalate dehydrogenase, EC 1.1.1.85
   3-Carboxy-2-hydroxy-4-methylpentanoate + NAD+ → 3-Carboxy-4-methyl-2-oxopentanoate + H+ + NADH  (cytosol)
   Genes: YP_235066.1

14. 2-Oxo-4-methyl-3-carboxypentanoate decarboxylation, EC 1.1.1.85
   3-Carboxy-4-methyl-2-oxopentanoate + H+ → 4-Methyl-2-oxopentanoate + CO2  (cytosol)
   Genes: none (spontaneous)

15. 3-isopropylmalate dehydratase, EC 4.2.1.33
   3-Carboxy-2-hydroxy-4-methylpentanoate ⇌ 2-Isopropylmaleate + H2O  (cytosol)
   Genes: YP_235064.1 and YP_235065.1

16. L-threonine deaminase, EC 4.3.1.19
   L-Threonine → 2-Oxobutanoate + Ammonium  (cytosol)
   Genes: YP_237911.1

17. 2-aceto-2-hydroxybutanoate synthase, EC 2.2.1.6
   2-Oxobutanoate + H+ + Pyruvate → (S)-2-Aceto-2-hydroxybutanoate + CO2  (cytosol)
   Genes: YP_233942.1 and YP_233943.1

18. Ketol-acid reductoisomerase (2-Acetolactate), EC 1.1.1.86
   (S)-2-Aceto-2-hydroxybutanoate + H+ + NADPH ⇌ (R)-2,3-Dihydroxy-3-methylpentanoate + NADP+  (cytosol)
   Genes: YP_233944.1

19. Dihydroxy-acid dehydratase (2,3-dihydroxy-3-methylpentanoate), EC 4.2.1.9
   (R)-2,3-Dihydroxy-3-methylpentanoate → (S)-3-Methyl-2-oxopentanoate + H2O  (cytosol)
   Genes: YP_233577.1 or YP_234794.1 or YP_236646.1

Genes: YP_233942.1, YP_233943.1, YP_236674.1, YP_233577.1, YP_234794.1, YP_236646.1, YP_233798.1, YP_234240.1, YP_235066.1, YP_235064.1, YP_235065.1, YP_234346.1, YP_233944.1, YP_237963.1, YP_237911.1